# Glycine, serine and threonine metabolism - Culex pipiens pallens (northern house mosquito)
KEGG pathway cpii00260
Organism: Culex pipiens pallens (northern house mosquito) (Eukaryotes > Animals > Insects > Diptera)
The steps and any description are KEGG's general ones. This genome's genes are matched to them by orthology.
Class: Metabolism > Amino acid metabolism

Serine biosynthesis, glycerate-3P => serine (module M00020, complete in this genome)
1. 3-Phospho-D-glycerate <=> 3-Phosphonooxypyruvate. 3-Phospho-D-glycerate + NAD+ <=> 3-Phosphonooxypyruvate + NADH + H+ (R01513, EC 1.1.1.95). Catalysed by D-3-phosphoglycerate dehydrogenase / 2-oxoglutarate reductase: 120423189.
2. 3-Phosphonooxypyruvate <=> O-Phospho-L-serine. O-Phospho-L-serine + 2-Oxoglutarate <=> 3-Phosphonooxypyruvate + L-Glutamate (R04173, EC 2.6.1.52). Catalysed by phosphoserine aminotransferase: 120424234.
3. O-Phospho-L-serine => L-Serine. O-Phospho-L-serine + H2O <=> L-Serine + Orthophosphate (R00582, EC 3.1.3.3). Catalysed by phosphoserine phosphatase: aay (120423692).

Glycine cleavage system (module M00621, complete in this genome)
1. Glycine + Lipoylprotein <=> [Protein]-S8-aminomethyldihydrolipoyllysine + CO2 (R03425, EC 1.4.4.2). Catalysed by glycine cleavage system P protein (glycine dehydrogenase): 120429496.
2. [Protein]-S8-aminomethyldihydrolipoyllysine + Tetrahydrofolate <=> Dihydrolipoylprotein + 5,10-Methylenetetrahydrofolate + Ammonia (R04125, EC 2.1.2.10). Catalysed by glycine cleavage system T protein (aminomethyltransferase): 120421608.
3. Dihydrolipoylprotein => Lipoylprotein. Dihydrolipoylprotein + NAD+ <=> Lipoylprotein + NADH + H+ (R03815, EC 1.8.1.4). Catalysed by dihydrolipoyl dehydrogenase: 120416989.
4. From the substrate of step 2: Glycine + Tetrahydrofolate => Ammonia + 5,10-Methylenetetrahydrofolate. Glycine + Tetrahydrofolate + NAD+ <=> 5,10-Methylenetetrahydrofolate + Ammonia + CO2 + NADH + H+ (R01221, EC 1.4.1.27). Catalysed by glycine cleavage system P protein (glycine dehydrogenase): 120429496; dihydrolipoyl dehydrogenase: 120416989; glycine cleavage system T protein (aminomethyltransferase): 120421608; glycine cleavage system H protein: ppl (120420685).

Cysteine biosynthesis, homocysteine + serine => cysteine (module M00338, complete in this genome)
1. L-Serine + L-Homocysteine => L-Cystathionine. L-Serine + L-Homocysteine <=> L-Cystathionine + H2O (R01290, EC 4.2.1.22). Catalysed by cystathionine beta-synthase: 120424282, 120424297.
2. L-Cystathionine <=> L-Cysteine. L-Cystathionine + H2O <=> L-Cysteine + Ammonia + 2-Oxobutanoate (R01001, EC 4.4.1.1). Catalysed by cystathionine gamma-lyase: 120418082, 120427808, 120419865.

Further reactions
  Glycine <=> L-Serine. 5,10-Methylenetetrahydrofolate + Glycine + H2O <=> Tetrahydrofolate + L-Serine (R00945, EC 2.1.2.1). Catalysed by glycine hydroxymethyltransferase: Shmt (120424529).
  L-Serine => Pyruvate. L-Serine <=> Pyruvate + Ammonia (R00220, EC 4.3.1.19). Catalysed by threonine dehydratase: 120425675, 120425682.
  Sarcosine => Glycine. Sarcosine + Tetrahydrofolate + Electron-transferring flavoprotein <=> Glycine + 5,10-Methylenetetrahydrofolate + Reduced electron-transferring flavoprotein (R00611, EC 1.5.8.3). Catalysed by sarcosine dehydrogenase: Sardh (120420098).
  Betaine aldehyde => Betaine. Betaine aldehyde + NAD+ + H2O <=> Betaine + NADH + 2 H+ (R02565, EC 1.2.1.8). Catalysed by aldehyde dehydrogenase family 7 member A1: Aldh7A1 (120429236).
  Betaine aldehyde => Betaine. Betaine aldehyde + NADP+ + H2O <=> Betaine + NADPH + 2 H+ (R02566, EC 1.2.1.8). Catalysed by aldehyde dehydrogenase family 7 member A1: Aldh7A1.
  L-Threonine <=> Glycine. L-Threonine <=> Glycine + Acetaldehyde (R00751, EC 4.1.2.48). Catalysed by threonine aldolase: 120428668.
  Glycine => Glyoxylate. Glycine + H2O + Oxygen <=> Glyoxylate + Ammonia + Hydrogen peroxide (R00366, EC 1.4.3.3). Catalysed by D-amino-acid oxidase: 120423370, 120423371.
  Glycine <=> Sarcosine. S-Adenosyl-L-methionine + Glycine <=> S-Adenosyl-L-homocysteine + Sarcosine (R00367, EC 2.1.1.20). Catalysed by glycine N-methyltransferase: 120417520.
  Glycine <=> L-2-Amino-3-oxobutanoic acid. Acetyl-CoA + Glycine <=> CoA + L-2-Amino-3-oxobutanoic acid (R00371, EC 2.3.1.29). Catalysed by glycine C-acetyltransferase: Gcat (120428755).
  Aminoacetone => Methylglyoxal. Aminoacetone + H2O + Oxygen <=> Methylglyoxal + Ammonia + Hydrogen peroxide (R02529, EC 1.4.3.4). Catalysed by monoamine oxidase: shps (120425840).
  Glycine <=> Glyoxylate. Glycine + 2-Oxoglutarate <=> Glyoxylate + L-Glutamate (R00372, EC 2.6.1.44). Catalysed by alanine-glyoxylate transaminase / (R)-3-amino-2-methylpropionate-pyruvate transaminase: 120422215; alanine-glyoxylate transaminase / serine-glyoxylate transaminase / serine-pyruvate transaminase: 120424624, 120424682, 120429746.
  Glycine => 5-Aminolevulinate. Succinyl-CoA + Glycine <=> 5-Aminolevulinate + CoA + CO2 (R00830, EC 2.3.1.37). Catalysed by 5-aminolevulinate synthase: Alas (120414813).
  Glycine <=> L-Allothreonine. L-Allothreonine <=> Glycine + Acetaldehyde (R06171, EC 4.1.2.48). Catalysed by threonine aldolase: 120428668.
  L-Threonine => 2-Oxobutanoate. L-Threonine <=> 2-Oxobutanoate + Ammonia (R00996, EC 4.3.1.19). Catalysed by threonine dehydratase: 120425675, 120425682.
  L-Threonine => L-2-Amino-3-oxobutanoic acid. L-Threonine + NAD+ <=> L-2-Amino-3-oxobutanoic acid + NADH + H+ (R01465, EC 1.1.1.103). Catalysed by threonine 3-dehydrogenase: Tdh (120416832).
  L-Serine <=> Hydroxypyruvate. L-Serine + Pyruvate <=> Hydroxypyruvate + L-Alanine (R00585, EC 2.6.1.51). Catalysed by alanine-glyoxylate transaminase / serine-glyoxylate transaminase / serine-pyruvate transaminase: 120424624, 120424682, 120429746.
  L-Serine <=> Glycine. L-Serine + Glyoxylate <=> Hydroxypyruvate + Glycine (R00588, EC 2.6.1.45). Catalysed by alanine-glyoxylate transaminase / serine-glyoxylate transaminase / serine-pyruvate transaminase: 120424624, 120424682, 120429746.
  L-Serine => L-Cysteine. L-Serine + Hydrogen sulfide <=> L-Cysteine + H2O (R00891, EC 4.2.1.22). Catalysed by cystathionine beta-synthase: 120424282, 120424297.
  D-Glycerate <=> Hydroxypyruvate. D-Glycerate + NAD+ <=> Hydroxypyruvate + NADH + H+ (R01388, EC 1.1.1.81). Catalysed by glyoxylate/hydroxypyruvate reductase: 120427017, 120430190, 120430191.
  D-Glycerate <=> Hydroxypyruvate. D-Glycerate + NADP+ <=> Hydroxypyruvate + NADPH + H+ (R01392, EC 1.1.1.79, 1.1.1.81). Catalysed by glyoxylate/hydroxypyruvate reductase: 120427017, 120430190, 120430191.
  D-Glycerate => 2-Phospho-D-glycerate. D-Glycerate + ATP <=> 2-Phospho-D-glycerate + ADP (R08572, EC 2.7.1.165). Catalysed by glycerate 2-kinase: 120420624.
  2-Phospho-D-glycerate <=> 3-Phospho-D-glycerate (R01518, EC 5.4.2.11). Catalysed by 2,3-bisphosphoglycerate-dependent phosphoglycerate mutase: 120416509.

Modules complete in this genome
  Serine biosynthesis, glycerate-3P => serine (M00020)
  Cysteine biosynthesis, homocysteine + serine => cysteine (M00338)
  Glycine cleavage system (M00621)
